UDP-alpha-D-glucuronate biosynthesis in Symbiodinium pilosum

Class: Nucleotide-sugar biosynthesis. Proteins placed by automatic annotation (unreviewed entries).

Sub-pathway: UDP-alpha-D-glucuronate from UDP-alpha-D-glucose
Step 1 of 1: UDP-glucose 6-dehydrogenase (EC 1.1.1.22). Genes: rfbB (SPIL2461_LOCUS3939, A0A812KX60), UGDH (SPIL2461_LOCUS20417, A0A812X4X6)
  UDP-alpha-D-glucose + 2 NAD(+) + H2O = UDP-alpha-D-glucuronate + 2 NADH + 3 H(+) [RHEA:23596]
